RNA polymerase in Malaciobacter mytili LMG 24559

Genome GCF_003346775.1 (Campylobacterota); 5 of 16 orthologous groups present.

- RpoA, DNA-directed RNA polymerase, alpha subunit/40 kD subunit (COG0202): AMYT_RS06400 (WP_114841724.1, 332 aa)
- RpoB, DNA-directed RNA polymerase, beta subunit/140 kD subunit (COG0085): AMYT_RS11415 (WP_114842657.1, 1381 aa)
- RpoC, DNA-directed RNA polymerase, beta' subunit/160 kD subunit (COG0086): AMYT_RS11410 (WP_114842656.1, 1510 aa)
- RpoD, DNA-directed RNA polymerase, sigma subunit (sigma70/sigma32) (COG0568): AMYT_RS06350 (WP_114841715.1, 628 aa)
- RpoZ, DNA-directed RNA polymerase, subunit K/omega (COG1758): AMYT_RS04220 (WP_114841310.1, 73 aa)
Not found in this genome: RpoE (COG1595), RpoE (COG3343), RpoEps (COG5503), RpoF (COG1460), RpoN (COG1508), FliA (COG1191), RPB5 (COG2012), RPB7 (COG1095), RPB9 (COG1594), RPB11 (COG1761), RPC10 (COG1996)
